Organism: Vagococcus elongatus. Proteins placed by automatic annotation (unreviewed entries).

Other members. Genes: CBF29_07180 (A0A430AV04)

Pathway: menaquinone biosynthesis (quinol/quinone metabolism) in Vagococcus elongatus.
